Isopentenyl diphosphate biosynthesis via mevalonate pathway in Cylindrobasidium torrendii FP15055 ss-10

Class: Isoprenoid biosynthesis. Proteins placed by automatic annotation (unreviewed entries).

Sub-pathway: isopentenyl diphosphate from (R)-mevalonate
Step 1 of 3: mevalonate kinase (EC 2.7.1.36). Genes: CYLTODRAFT_425085 (A0A0D7B314)
  (R)-mevalonate + ATP = (R)-5-phosphomevalonate + ADP + H(+) [RHEA:17065]
Step 2 of 3: phosphomevalonate kinase (EC 2.7.4.2). Genes: CYLTODRAFT_417280 (A0A0D7BRG5)
  (R)-5-phosphomevalonate + ATP = (R)-5-diphosphomevalonate + ADP [RHEA:16341]
Step 3 of 3: diphosphomevalonate decarboxylase (EC 4.1.1.33). Genes: CYLTODRAFT_493052 (A0A0D7B1Y7)
  (R)-5-diphosphomevalonate + ATP = isopentenyl diphosphate + ADP + CO2 + phosphate [RHEA:23732]
